Organism: Zostera marina
Source: MapMan bin assignment (PLAZA 5.0)

Regulatory protein (1):
Zosma01g36510

Regulatory protein (8):
Zosma05g30490, Zosma03g31940, Zosma01g27950, Zosma04g20840, Zosma01g27910, Zosma03g19940, Zosma04g20830, Zosma01g01850

Regulatory protein (3):
Zosma04g07210, Zosma172g00070, Zosma04g08550

MapMan bin: Cell wall organisation > cellulose > cellulose-hemicellulose network assembly
Identifier: 21.1.2
Parent bin: Cell wall organisation > cellulose
Child terms with annotated genes: Cell wall organisation > cellulose > cellulose-hemicellulose network assembly > regulatory protein (CTL) (1); Cell wall organisation > cellulose > cellulose-hemicellulose network assembly > regulatory protein (COB) (8); Cell wall organisation > cellulose > cellulose-hemicellulose network assembly > regulatory protein (KOBITO) (3)
